Phospholipid biosynthesis in Empedobacter falsenii 1681-1

Genome GCF_013488205.1 (Bacteroidota); 5 of 8 orthologous groups present.

- PlsC, 1-acyl-sn-glycerol-3-phosphate acyltransferase (COG0204; EC 2.3.1.51): FH779_RS00160 (WP_244957993.1, 248 aa), FH779_RS05870 (WP_180906357.1, 244 aa), FH779_RS11560 (WP_038332240.1, 186 aa), FH779_RS12295 (WP_038334575.1, 294 aa), FH779_RS17580 (WP_185655226.1, 406 aa)
- CdsA, CDP-diglyceride synthetase (COG0575; EC 2.7.7.41): FH779_RS13385 (WP_180905068.1, 282 aa)
- Cls, Phosphatidylserine/phosphatidylglycerophosphate/cardiolipin synthase (COG1502; EC 2.7.8.8): FH779_RS00070 (WP_180905608.1, 496 aa)
- Psd, Phosphatidylserine decarboxylase (COG0688; EC 4.1.1.65): FH779_RS13390 (WP_038331813.1, 216 aa)
- PgpB, Membrane-associated phospholipid phosphatase (COG0671; EC 3.1.3.27): FH779_RS07660 (WP_038330424.1, 191 aa), FH779_RS08140 (WP_244958046.1, 262 aa)
Not found in this genome: PlsB (COG2937), PgsA (COG0558), PgpA (COG1267)
